Carbohydrate-active enzymes of one genome, by CAZy family (locus or protein name [GenBank protein]).
Glycoside Hydrolases (GH) in 16 proteins; GlycosylTransferases (GT) in 22 proteins; Polysaccharide Lyases (PL) in 1 proteins; Carbohydrate Esterases (CE) in 2 proteins; Carbohydrate-Binding Modules (CBM) in 5 proteins

GH1
  FQP83_09655 [QEP04655.1]
  FQP83_13870 (LacG) [QEP05434.1]
GH13
  FQP83_02635 [QEP03337.1]
  FQP83_08685 (TreC) [QEP04473.1]
GH32
  FQP83_14720 [QEP05580.1]
GH73
  FQP83_01245 [QEP03076.1]
  FQP83_11425 [QEP04978.1]
  FQP83_05665 [QEP03915.1]
  FQP83_13265 [QEP05710.1]
  FQP83_06420 [QEP04057.1]
  FQP83_04995 [QEP03784.1]
GH170
  FQP83_10045 [QEP05686.1]
GHnc
  FQP83_02985 [QEP03406.1]
  FQP83_14390 (SceD) [QEP05524.1]
  FQP83_00065 [QEP02896.1]
  FQP83_11860 (IsaA) [QEP05059.1]
GT2
  FQP83_07380 [QEP04243.1]
  FQP83_07710 [QEP04308.1]
  FQP83_11890 [QEP05064.1]
  FQP83_09695 [QEP04662.1]
  FQP83_11315 (PgaC) [QEP04956.1]
GT4
  FQP83_10345 [QEP04783.1]
  FQP83_10210 [QEP04756.1]
  FQP83_10195 [QEP04753.1]
  FQP83_08100 [QEP04381.1]
  FQP83_05760 (fragment) [QEP03934.1]
  FQP83_08105 [QEP04382.1]
  FQP83_03215 (BshA) [QEP03449.1]
  FQP83_11405 (GtfA) [QEP04974.1]
GT8
  FQP83_11410 (GtfB) [QEP04975.1]
GT26
  FQP83_07730 [QEP04312.1]
GT28
  FQP83_05870 [QEP03950.1]
  FQP83_03420 [QEP03488.1]
GT51
  FQP83_01485 [QEP03121.1]
  FQP83_00525 [QEP02982.1]
  FQP83_03255 [QEP03457.1]
GT119
  FQP83_05350 [QEP03853.1]
  FQP83_14465 [QEP05536.1]
PL8
  FQP83_13800 [QEP05421.1]
CE4
  FQP83_11305 (IcaB) [QEP04954.1]
CE9
  FQP83_07395 (NagA) [QEP04246.1]
CBM50
  FQP83_03095 (EbpS) [QEP03427.1]
  FQP83_07090 [QEP04185.1]
  FQP83_04345 [QEP03661.1]
CBM50+CBM50
  FQP83_07580 [QEP04282.1]
CBM50+CBM50+CBM50
  FQP83_08740 (AaA) [QEP04483.1]

This is Staphylococcus aureus 16439.